A KEGG organism pathway
Organism: Diabrotica virgifera virgifera (western corn rootworm) (Eukaryotes > Animals > Insects > Coleoptera)
Derived from the reference map by orthology, which does not show that the pathway is active here.

Reaction sequence 1:
1. 3-Phospho-D-glycerate <=> 3-Phosphonooxypyruvate. 3-Phospho-D-glycerate + NAD+ <=> 3-Phosphonooxypyruvate + NADH + H+ (R01513, EC 1.1.1.95). Catalysed by D-3-phosphoglycerate dehydrogenase / 2-oxoglutarate reductase: 126888489.
2. 3-Phosphonooxypyruvate <=> O-Phospho-L-serine. O-Phospho-L-serine + 2-Oxoglutarate <=> 3-Phosphonooxypyruvate + L-Glutamate (R04173, EC 2.6.1.52). Catalysed by phosphoserine aminotransferase: 114331118, 126885218.
3. O-Phospho-L-serine => L-Serine. O-Phospho-L-serine + H2O <=> L-Serine + Orthophosphate (R00582, EC 3.1.3.3). Catalysed by phosphoserine phosphatase: 114327155.

Reaction sequence 2:
1. Glycine + Lipoylprotein <=> [Protein]-S8-aminomethyldihydrolipoyllysine + CO2 (R03425, EC 1.4.4.2). Catalysed by glycine cleavage system P protein (glycine dehydrogenase): 114329922.
2. [Protein]-S8-aminomethyldihydrolipoyllysine + Tetrahydrofolate <=> Dihydrolipoylprotein + 5,10-Methylenetetrahydrofolate + Ammonia (R04125, EC 2.1.2.10). Catalysed by glycine cleavage system T protein (aminomethyltransferase): 114324435.
3. Dihydrolipoylprotein => Lipoylprotein. Dihydrolipoylprotein + NAD+ <=> Lipoylprotein + NADH + H+ (R03815, EC 1.8.1.4). Catalysed by dihydrolipoyl dehydrogenase: 114341929.
4. From the substrate of step 2: Glycine + Tetrahydrofolate => Ammonia + 5,10-Methylenetetrahydrofolate. Glycine + Tetrahydrofolate + NAD+ <=> 5,10-Methylenetetrahydrofolate + Ammonia + CO2 + NADH + H+ (R01221, EC 1.4.1.27). Catalysed by glycine cleavage system P protein (glycine dehydrogenase): 114329922; dihydrolipoyl dehydrogenase: 114341929; glycine cleavage system T protein (aminomethyltransferase): 114324435; glycine cleavage system H protein: ppl (114334920).

Further reactions:
* Glycine <=> L-Serine. 5,10-Methylenetetrahydrofolate + Glycine + H2O <=> Tetrahydrofolate + L-Serine (R00945, EC 2.1.2.1). Catalysed by glycine hydroxymethyltransferase: Shmt (114332916).
* L-Serine => Pyruvate. L-Serine <=> Pyruvate + Ammonia (R00220, EC 4.3.1.19). Catalysed by threonine dehydratase: 114328616, 114333761, 114333763.
* Sarcosine => Glycine. Sarcosine + Tetrahydrofolate + Electron-transferring flavoprotein <=> Glycine + 5,10-Methylenetetrahydrofolate + Reduced electron-transferring flavoprotein (R00611, EC 1.5.8.3). Catalysed by sarcosine dehydrogenase: 126884307.
* L-Serine + L-Homocysteine => L-Cystathionine. L-Serine + L-Homocysteine <=> L-Cystathionine + H2O (R01290, EC 4.2.1.22). Catalysed by cystathionine beta-synthase: 114324951, 114334177, 114336914, 114336915.
* Betaine aldehyde => Betaine. Betaine aldehyde + NAD+ + H2O <=> Betaine + NADH + 2 H+ (R02565, EC 1.2.1.8). Catalysed by aldehyde dehydrogenase family 7 member A1: Aldh7A1 (114326553).
* Betaine aldehyde => Betaine. Betaine aldehyde + NADP+ + H2O <=> Betaine + NADPH + 2 H+ (R02566, EC 1.2.1.8). Catalysed by aldehyde dehydrogenase family 7 member A1: Aldh7A1.
* L-Threonine <=> Glycine. L-Threonine <=> Glycine + Acetaldehyde (R00751, EC 4.1.2.48). Catalysed by threonine aldolase: 114339167.
* Glycine => Glyoxylate. Glycine + H2O + Oxygen <=> Glyoxylate + Ammonia + Hydrogen peroxide (R00366, EC 1.4.3.3). Catalysed by D-amino-acid oxidase: Daao2 (114337881).
* Glycine <=> Sarcosine. S-Adenosyl-L-methionine + Glycine <=> S-Adenosyl-L-homocysteine + Sarcosine (R00367, EC 2.1.1.20). Catalysed by glycine N-methyltransferase: 114342981.
* Glycine <=> Glyoxylate. Glycine + 2-Oxoglutarate <=> Glyoxylate + L-Glutamate (R00372, EC 2.6.1.44). Catalysed by alanine-glyoxylate transaminase / (R)-3-amino-2-methylpropionate-pyruvate transaminase: 126890078; alanine-glyoxylate transaminase / serine-glyoxylate transaminase / serine-pyruvate transaminase: 126887634.
* Glycine => 5-Aminolevulinate. Succinyl-CoA + Glycine <=> 5-Aminolevulinate + CoA + CO2 (R00830, EC 2.3.1.37). Catalysed by 5-aminolevulinate synthase: 126878624, 126882591.
* Glycine <=> L-Allothreonine. L-Allothreonine <=> Glycine + Acetaldehyde (R06171, EC 4.1.2.48). Catalysed by threonine aldolase: 114339167.
* L-Threonine => 2-Oxobutanoate. L-Threonine <=> 2-Oxobutanoate + Ammonia (R00996, EC 4.3.1.19). Catalysed by threonine dehydratase: 114328616, 114333761, 114333763.
* L-Serine <=> Hydroxypyruvate. L-Serine + Pyruvate <=> Hydroxypyruvate + L-Alanine (R00585, EC 2.6.1.51). Catalysed by alanine-glyoxylate transaminase / serine-glyoxylate transaminase / serine-pyruvate transaminase: 126887634.
* L-Serine <=> Glycine. L-Serine + Glyoxylate <=> Hydroxypyruvate + Glycine (R00588, EC 2.6.1.45). Catalysed by alanine-glyoxylate transaminase / serine-glyoxylate transaminase / serine-pyruvate transaminase: 126887634.
* L-Serine => L-Cysteine. L-Serine + Hydrogen sulfide <=> L-Cysteine + H2O (R00891, EC 4.2.1.22). Catalysed by cystathionine beta-synthase: 114324951, 114334177, 114336914, 114336915.
* D-Glycerate <=> Hydroxypyruvate. D-Glycerate + NAD+ <=> Hydroxypyruvate + NADH + H+ (R01388, EC 1.1.1.81). Catalysed by glyoxylate/hydroxypyruvate reductase: 114340218, 114340310, 126889752, 126889753.
* D-Glycerate <=> Hydroxypyruvate. D-Glycerate + NADP+ <=> Hydroxypyruvate + NADPH + H+ (R01392, EC 1.1.1.79, 1.1.1.81). Catalysed by glyoxylate/hydroxypyruvate reductase: 114340218, 114340310, 126889752, 126889753.
* D-Glycerate => 2-Phospho-D-glycerate. D-Glycerate + ATP <=> 2-Phospho-D-glycerate + ADP (R08572, EC 2.7.1.165). Catalysed by glycerate 2-kinase: 114326255.
* 2-Phospho-D-glycerate <=> 3-Phospho-D-glycerate (R01518, EC 5.4.2.11). Catalysed by 2,3-bisphosphoglycerate-dependent phosphoglycerate mutase: 114341930, 126886827.

The pathway described above: Glycine, serine and threonine metabolism - Diabrotica virgifera virgifera (western corn rootworm)
KEGG pathway dvv00260
Class: Metabolism > Amino acid metabolism

Modules complete in this genome:
* Serine biosynthesis, glycerate-3P => serine (M00020)
* Glycine cleavage system (M00621)
